Gluconeogenesis in Lawsonella clevelandensis X1698

Genome GCF_001281505.1 (Actinomycetota); 2 of 6 orthologous groups present.

- PckG, Phosphoenolpyruvate carboxykinase, GTP-dependent (COG1274; EC 4.1.1.32): AL705_RS05005 (WP_053962081.1, 619 aa), AL705_RS05285 (WP_053962125.1, 608 aa)
  oxaloacetate + GTP = phosphoenolpyruvate + GDP + CO2
- SuhB, Archaeal fructose-1,6-bisphosphatase (COG0483; EC 3.1.3.11): AL705_RS00730 (WP_063665717.1, 309 aa), AL705_RS06680 (WP_053962740.1, 269 aa), AL705_RS06685 (WP_053962351.1, 280 aa)
  beta-D-fructose 1,6-bisphosphate + H2O = beta-D-fructose 6-phosphate + phosphate
Not found in this genome: PpsA (COG0574), PckA (COG1866), Fbp (COG0158), FbpC (COG3855)
